MapMan bin: Secondary metabolism > terpenoids > isoprenyl diphosphate biosynthesis > geranyl diphosphate synthase complex
Species: Lotus japonicus
Database: MapMan bin assignment (PLAZA 5.0)
Identifier: 9.1.3.1
Parent bin: Secondary metabolism > terpenoids > isoprenyl diphosphate biosynthesis
Child terms with annotated genes: Secondary metabolism > terpenoids > isoprenyl diphosphate biosynthesis > geranyl diphosphate synthase complex > catalytic subunit LSU/IDS11 (2); Secondary metabolism > terpenoids > isoprenyl diphosphate biosynthesis > geranyl diphosphate synthase complex > regulatory subunit SSU/IDS12 (1)

Secondary metabolism > terpenoids > isoprenyl diphosphate biosynthesis > geranyl diphosphate synthase complex > catalytic subunit LSU/IDS11 (2):
Lj4g0027858 Lj2g0025412

Secondary metabolism > terpenoids > isoprenyl diphosphate biosynthesis > geranyl diphosphate synthase complex > regulatory subunit SSU/IDS12 (1):
Lj4g0010056
